MapMan bin: Cytoskeleton organisation
Species: Selaginella moellendorffii
Database: MapMan bin assignment (PLAZA 5.0)
Identifier: 20
Child terms with annotated genes: Cytoskeleton organisation > microtubular network (134); Cytoskeleton organisation > microfilament network (47); Cytoskeleton organisation > actin and tubulin folding (21); Cytoskeleton organisation > nuclear dynamics (16); Cytoskeleton organisation > plastid movement (7); Cytoskeleton organisation > cytoskeleton-plasma membrane-cell wall interface (5); Cytoskeleton organisation > endoplasmic reticulum-cytoskeleton-plasma membrane interface (4)

Cytoskeleton organisation > microtubular network (134):
SMO011G0045, SMO096G0001, SMO114G0078, SMO116G0248, SMO116G0311, SMO116G0439, SMO117G0033, SMO117G0097, SMO117G0259, SMO118G0020, SMO118G0144, SMO118G0145, SMO118G0157, SMO118G0167, SMO118G0228, SMO119G0270, SMO119G0383, SMO134G0266, SMO134G0285, SMO137G0194, SMO139G0049, SMO140G0120, SMO141G0168, SMO141G0210, SMO142G0001,
SMO143G0221, SMO144G0216, SMO145G0034, SMO145G0141, SMO146G0279, SMO146G0395, SMO147G0026, SMO147G0127, SMO147G0301, SMO153G0007, SMO164G0166, SMO164G0181, SMO169G0008, SMO169G0019, SMO170G0026, SMO171G0137, SMO172G0086, SMO172G0211, SMO174G0120, SMO175G0001, SMO194G0001, SMO195G0002, SMO195G0007, SMO196G0056, SMO197G0090,
SMO199G0018, SMO199G0028, SMO199G0085, SMO199G0100, SMO201G0089, SMO205G0001, SMO222G0019, SMO226G0015, SMO226G0019, SMO228G0201, SMO229G0034, SMO232G0110, SMO236G0026, SMO241G0004, SMO266G0007, SMO270G0058, SMO271G0180, SMO274G0032, SMO275G0012, SMO276G0058, SMO285G0015, SMO296G0010, SMO302G0007, SMO304G0069, SMO329G0093,
SMO330G0049, SMO331G0024, SMO332G0013, SMO334G0018, SMO337G0058, SMO337G0110, SMO340G0121, SMO340G0284, SMO343G0057, SMO347G0028, SMO347G0441, SMO348G0005, SMO351G0407, SMO351G0472, SMO351G0483, SMO352G0045, SMO352G0080, SMO353G0056, SMO353G0139, SMO353G0181, SMO356G0145, SMO356G0257, SMO356G0346, SMO356G0383, SMO356G0516,
SMO358G0108, SMO358G0297, SMO358G0315, SMO358G0338, SMO361G0118, SMO361G0144, SMO361G0271, SMO361G0337, SMO361G0396, SMO361G0484, SMO361G0515, SMO361G0644, SMO361G0655, SMO361G0660, SMO361G0789, SMO364G0244, SMO364G0375, SMO364G0392, SMO364G0904, SMO364G0941, SMO365G0002, SMO367G0042, SMO367G0067, SMO367G0212, SMO367G0359,
SMO367G0402, SMO367G0416, SMO367G0417, SMO367G0505, SMO367G0530, SMO367G0854, SMO367G1163, SMO367G1216, SMO367G1221

Cytoskeleton organisation > microfilament network (47):
- SMO340G0082
- SMO198G0079
- SMO364G0131
- SMO144G0170
- SMO174G0095
- SMO134G0017
- SMO271G0111
- SMO141G0201
- SMO117G0041
- SMO118G0168
- SMO163G0075
- SMO308G0030
- SMO358G0256
- SMO198G0022
- SMO271G0042
- SMO271G0012
- SMO271G0071
- SMO367G0195
- SMO147G0370
- SMO196G0013
- SMO358G0228
- SMO139G0074
- SMO364G0091
- SMO141G0273
- SMO367G1272
- SMO367G1153
- SMO356G0108
- SMO271G0005
- SMO336G0037
- SMO361G0758
- SMO146G0157
- SMO140G0118
- SMO201G0090
- SMO347G0429
- SMO367G0718
- SMO196G0134
- SMO353G0280
- SMO119G0273
- SMO172G0035
- SMO203G0180
- SMO275G0026
- SMO348G0052
- SMO194G0016
- SMO169G0027
- SMO203G0150
- SMO197G0069
- SMO203G0093

Cytoskeleton organisation > actin and tubulin folding (21):
- SMO114G0084
- SMO116G0307
- SMO116G0467
- SMO140G0024
- SMO143G0056
- SMO143G0283
- SMO145G0237
- SMO147G0207
- SMO147G0423
- SMO169G0080
- SMO174G0054
- SMO200G0161
- SMO301G0002
- SMO339G0030
- SMO347G0357
- SMO353G0303
- SMO353G0351
- SMO356G0364
- SMO358G0276
- SMO367G0874
- SMO367G1179

Cytoskeleton organisation > nuclear dynamics (16):
SMO104G0002, SMO115G0064, SMO115G0220, SMO115G0296, SMO116G0096, SMO119G0139, SMO119G0177, SMO119G0211, SMO119G0222, SMO119G0343, SMO119G0482, SMO119G0512, SMO223G0040, SMO266G0096, SMO356G0438, SMO364G0157

Cytoskeleton organisation > plastid movement (7):
- SMO164G0113
- SMO169G0019
- SMO200G0181
- SMO236G0069
- SMO337G0058
- SMO361G0381
- SMO361G0678

Cytoskeleton organisation > cytoskeleton-plasma membrane-cell wall interface (5):
- SMO275G0037
- SMO367G1236
- SMO275G0004
- SMO367G0681
- SMO367G1038

Cytoskeleton organisation > endoplasmic reticulum-cytoskeleton-plasma membrane interface (4):
- SMO143G0223
- SMO228G0180
- SMO356G0355
- SMO364G0754
